A KEGG organism pathway
Organism: Paramormyrops kingsleyae (Eukaryotes > Animals > Fishes > other Teleostei)
Derived from the reference map by orthology, which does not show that the pathway is active here.

## Genes
mcm5 (111853179): DNA replication licensing factor MCM5 [K02209; EC 5.6.2.3]
mcm7 (111839478): DNA replication licensing factor MCM7 isoform X1 [K02210; EC 5.6.2.3]
mcm4 (111860058): DNA replication licensing factor MCM4 [K02212; EC 5.6.2.3]
pola1 (111835783): DNA polymerase alpha catalytic subunit [K02320; EC 2.7.7.7]
pola2 (111859767): DNA polymerase alpha subunit B [K02321]
pole (111854881): DNA polymerase epsilon catalytic subunit A [K02324; EC 2.7.7.7]
pole2 (111852370): DNA polymerase epsilon subunit 2 [K02325; EC 2.7.7.7]
pole3 (111836256): DNA polymerase epsilon subunit 3 [K02326; EC 2.7.7.7]
pold1 (111836841): DNA polymerase delta catalytic subunit [K02327; EC 2.7.7.7]
pold2 (111857526): DNA polymerase delta subunit 2 [K02328]
mcm2 (111835209): DNA replication licensing factor MCM2 [K02540; EC 5.6.2.3]
mcm3 (111841137): DNA replication licensing factor MCM3 [K02541; EC 5.6.2.3]
mcm3l (111850128): maternal DNA replication licensing factor mcm3-like isoform X1 [K02541; EC 5.6.2.3]
mcm6l (111834000): maternal DNA replication licensing factor mcm6-like isoform X1 [K02542; EC 5.6.2.3]
mcm6 (111858399): DNA replication licensing factor MCM6 [K02542; EC 5.6.2.3]
prim1 (111837535): DNA primase small subunit [K02684; EC 2.7.7.102]
prim2 (111835204): DNA primase large subunit [K02685]
ssbp1 (111859041): single-stranded DNA-binding protein, mitochondrial [K03111]
rnaseh1 (111850682): ribonuclease H1 isoform X1 [K03469; EC 3.1.26.4]
pold3 (111837931): DNA polymerase delta subunit 3 [K03504]
pold4 (111861082): DNA polymerase delta subunit 4 [K03505]
pole4 (111847616): DNA polymerase epsilon subunit 4 [K03506; EC 2.7.7.7]
111834097: probable flap endonuclease 1 homolog [K04799; EC 3.1.-.-]
fen1 (111840764): flap endonuclease 1 [K04799; EC 3.1.-.-]
111857483: proliferating cell nuclear antigen [K04802]
111861157: proliferating cell nuclear antigen-like [K04802]
rpa1 (111847194): replication protein A 70 kDa DNA-binding subunit [K07466]
rpa2 (111848881): replication protein A 32 kDa subunit [K10739]
rpa3 (111842787): replication protein A 14 kDa subunit isoform X1 [K10740]
dna2 (111849019): DNA replication ATP-dependent helicase\/nuclease DNA2 isoform X1 [K10742; EC 5.6.2.3, 3.1.-.-]
rnaseh2a (111833515): ribonuclease H2 subunit A [K10743; EC 3.1.26.4]
rnaseh2b (111843656): ribonuclease H2 subunit B [K10744]
rnaseh2c (111859845): ribonuclease H2 subunit C [K10745]
lig1 (111833143): DNA ligase 1 [K10747; EC 6.5.1.1, 6.5.1.6, 6.5.1.7]
rfc1 (111853078): replication factor C subunit 1 isoform X1 [K10754]
rfc2 (111847888): replication factor C subunit 2 [K10755]
rfc4 (111860521): replication factor C subunit 4 [K10755]
rfc5 (111844153): replication factor C subunit 5 isoform X1 [K10756]
rfc3 (111852158): replication factor C subunit 3 [K10756]

This pathway is DNA replication - Paramormyrops kingsleyae.
KEGG pathway pki03030
Class: Genetic Information Processing > Replication and repair

A complex network of interacting proteins and enzymes is required for DNA replication. Generally, DNA replication follows a multistep enzymatic pathway. At the DNA replication fork, a DNA helicase (DnaB or MCM complex) precedes the DNA synthetic machinery and unwinds the duplex parental DNA in cooperation with the SSB or RPA. On the leading strand, replication occurs continuously in a 5 to 3 direction, whereas on the lagging strand, DNA replication occurs discontinuously by synthesis and joining of short Okazaki fragments. In prokaryotes, the leading strand replication apparatus consists of a DNA polymerase (pol III core), a sliding clamp (beta), and a clamp loader (gamma delta complex). The DNA primase (DnaG) is needed to form RNA primers. Normally, during replication of the lagging-strand DNA template, an RNA primer is removed either by an RNase H or by the 5 to 3 exonuclease activity of DNA pol I, and the DNA ligase joins the Okazaki fragments. In eukaryotes, three DNA polymerases (alpha, delta, and epsilon) have been identified. DNA primase forms a permanent complex with DNA polymerase alpha. PCNA and RFC function as a clamp and a clamp loader. FEN 1 and RNase H1 remove the RNA from the Okazaki fragments and DNA ligase I joins the DNA.
